Organism: Desulfoscipio gibsoniae DSM 7213. Proteins placed by automatic annotation (unreviewed entries).

Sub-pathway: 4-methyl-5-(2-phosphoethyl)-thiazole from 5-(2-hydroxyethyl)-4-methylthiazole
Step 1 of 1: hydroxyethylthiazole kinase (EC 2.7.1.50). Genes: Desgi_3247 (R4KPU9), thiM (Desgi_4253, R4KSE8)
  5-(2-hydroxyethyl)-4-methylthiazole + ATP = 4-methyl-5-(2-phosphooxyethyl)-thiazole + ADP + H(+) [RHEA:24212]

Sub-pathway: thiamine phosphate from 4-amino-2-methyl-5-diphosphomethylpyrimidine and 4-methyl-5-(2-phosphoethyl)-thiazole
Step 1 of 1: thiamine phosphate synthase (EC 2.5.1.3). Genes: thiE (Desgi_0867, R4KLA2)
  2-[(2R,5Z)-2-carboxy-4-methylthiazol-5(2H)-ylidene]ethyl phosphate + 4-amino-2-methyl-5-(diphosphooxymethyl)pyrimidine + 2 H(+) = thiamine phosphate + CO2 + diphosphate [RHEA:47844]
  4-methyl-5-(2-phosphooxyethyl)-thiazole + 4-amino-2-methyl-5-(diphosphooxymethyl)pyrimidine + H(+) = thiamine phosphate + diphosphate [RHEA:22328]
  2-(2-carboxy-4-methylthiazol-5-yl)ethyl phosphate + 4-amino-2-methyl-5-(diphosphooxymethyl)pyrimidine + 2 H(+) = thiamine phosphate + CO2 + diphosphate [RHEA:47848]

Not placed at a step:
Member: tRNA uracil 4-sulfurtransferase (EC 2.8.1.4). Genes: thiI (Desgi_4303, R4KVB9)
  [ThiI sulfur-carrier protein]-S-sulfanyl-L-cysteine + a uridine in tRNA + 2 reduced [2Fe-2S]-[ferredoxin] + ATP + H(+) = [ThiI sulfur-carrier protein]-L-cysteine + a 4-thiouridine in tRNA + 2 oxidized [2Fe-2S]-[ferredoxin] + AMP + diphosphate [RHEA:24176]
  [ThiS sulfur-carrier protein]-C-terminal Gly-Gly-AMP + S-sulfanyl-L-cysteinyl-[cysteine desulfurase] + AH2 = [ThiS sulfur-carrier protein]-C-terminal-Gly-aminoethanethioate + L-cysteinyl-[cysteine desulfurase] + A + AMP + 2 H(+) [RHEA:43340]
Member: phosphomethylpyrimidine synthase (EC 4.1.99.17). Genes: thiC (Desgi_0868, R4KFI1)
  5-amino-1-(5-phospho-beta-D-ribosyl)imidazole + S-adenosyl-L-methionine = 4-amino-2-methyl-5-(phosphooxymethyl)pyrimidine + CO + 5'-deoxyadenosine + formate + L-methionine + 3 H(+) [RHEA:24840]
Member: thiazole synthase (EC 2.8.1.10). Genes: thiG (Desgi_0864, R4KB60)
  [ThiS sulfur-carrier protein]-C-terminal-Gly-aminoethanethioate + 2-iminoacetate + 1-deoxy-D-xylulose 5-phosphate = [ThiS sulfur-carrier protein]-C-terminal Gly-Gly + 2-[(2R,5Z)-2-carboxy-4-methylthiazol-5(2H)-ylidene]ethyl phosphate + 2 H2O + H(+) [RHEA:26297]

Pathway: thiamine diphosphate biosynthesis (cofactor biosynthesis) in Desulfoscipio gibsoniae DSM 7213.
